Organism: Avicennia marina
Source: MapMan bin assignment (PLAZA 5.0)

Oxidoreductase (2):
MSTRG.15589, MSTRG.2738

Isomerase (2):
MSTRG.1201, MSTRG.25239

Isomerase (2):
MSTRG.27723, MSTRG.20154

MapMan bin: Protein modification > cysteine disulfide formation > chloroplast
Identifier: 18.12.2
Parent bin: Protein modification > cysteine disulfide formation
Child terms with annotated genes: Protein modification > cysteine disulfide formation > chloroplast > thiol-disulfide oxidoreductase (LTO1) (2); Protein modification > cysteine disulfide formation > chloroplast > protein disulfide isomerase (LQY1) (2); Protein modification > cysteine disulfide formation > chloroplast > protein disulfide isomerase (SCO2/CYO1) (2)
